# A0A3L6FRK7
Organism: Zea mays

Ligands in cell-cell communication lists:
- K7U275: listed by PlantPhoneDB; from orthologs